Isopentenyl diphosphate biosynthesis via DXP pathway in Vreelandella arcis

Class: Isoprenoid biosynthesis. Proteins placed by automatic annotation (unreviewed entries).

Sub-pathway: isopentenyl diphosphate from 1-deoxy-D-xylulose 5-phosphate
Step 1 of 6: 1-deoxy-D-xylulose-5-phosphate reductoisomerase (EC 1.1.1.267). Genes: dxr (SAMN04487951_105201, A0A1H0BTG2)
  2-C-methyl-D-erythritol 4-phosphate + NADP(+) = 1-deoxy-D-xylulose 5-phosphate + NADPH + H(+) [RHEA:13717]
Step 2 of 6: 2-C-methyl-D-erythritol 4-phosphate cytidylyltransferase (EC 2.7.7.60). Genes: ispD (SAMN04487951_11616, A0A1H0HMM8)
  2-C-methyl-D-erythritol 4-phosphate + CTP + H(+) = 4-CDP-2-C-methyl-D-erythritol + diphosphate [RHEA:13429]
Step 3 of 6: 4-(cytidine 5'-diphospho)-2-C-methyl-D-erythritol kinase (EC 2.7.1.148). Genes: ispE (SAMN04487951_11186, A0A1H0G4Y3)
  4-CDP-2-C-methyl-D-erythritol + ATP = 4-CDP-2-C-methyl-D-erythritol 2-phosphate + ADP + H(+) [RHEA:18437]
Step 4 of 6: 2-C-methyl-D-erythritol 2,4-cyclodiphosphate synthase (EC 4.6.1.12). Genes: ispF (SAMN04487951_11617, A0A1H0HMY5)
  4-CDP-2-C-methyl-D-erythritol 2-phosphate = 2-C-methyl-D-erythritol 2,4-cyclic diphosphate + CMP [RHEA:23864]
Step 5 of 6: (E)-4-hydroxy-3-methylbut-2-enyl-diphosphate synthase (flavodoxin) (EC 1.17.7.3). Genes: ispG (SAMN04487951_10588, A0A1H0BH53)
  (2E)-4-hydroxy-3-methylbut-2-enyl diphosphate + oxidized [flavodoxin] + H2O + 2 H(+) = 2-C-methyl-D-erythritol 2,4-cyclic diphosphate + reduced [flavodoxin] [RHEA:43604]
Step 6 of 6: 4-hydroxy-3-methylbut-2-enyl diphosphate reductase (EC 1.17.7.4). Genes: ispH (SAMN04487951_11846, A0A1H0I505)
  isopentenyl diphosphate + 2 oxidized [2Fe-2S]-[ferredoxin] + H2O = (2E)-4-hydroxy-3-methylbut-2-enyl diphosphate + 2 reduced [2Fe-2S]-[ferredoxin] + 2 H(+) [RHEA:24488]
  dimethylallyl diphosphate + 2 oxidized [2Fe-2S]-[ferredoxin] + H2O = (2E)-4-hydroxy-3-methylbut-2-enyl diphosphate + 2 reduced [2Fe-2S]-[ferredoxin] + 2 H(+) [RHEA:24825]
